Organism: Chlamydomonas reinhardtii
Source: MapMan bin assignment (PLAZA 5.0)

Genes assigned to this bin (1):
- CHLRE_08g368450v5 (uncharacterized protein)

MapMan bin: Protein modification > glycosylation > N-linked glycosylation > oligosaccharyl transferase (OST) complex > component HAP6
Identifier: 18.1.1.5.6
Parent bin: Protein modification > glycosylation > N-linked glycosylation > oligosaccharyl transferase (OST) complex
